Inositol phosphate metabolism - Thermococcus eurythermalis
KEGG pathway teu00562
Organism: Thermococcus eurythermalis (Prokaryotes > Archaea > Methanobacteriota > Thermococcus)
Genes are placed on KEGG's reference pathway by orthology. The organism may not use every step.
Class: Metabolism > Carbohydrate metabolism

Reactions:
- 1D-myo-Inositol 3-phosphate => myo-Inositol. 1D-myo-Inositol 3-phosphate + H2O <=> myo-Inositol + Orthophosphate (R01187, EC 3.1.3.25). Catalysed by myo-inositol-1(or 4)-monophosphatase: TEU_11050.
- Inositol 1-phosphate => myo-Inositol. Inositol 1-phosphate + H2O <=> myo-Inositol + Orthophosphate (R01185, EC 3.1.3.25). Catalysed by myo-inositol-1(or 4)-monophosphatase: TEU_11050.
- Glycerone phosphate => D-Glyceraldehyde 3-phosphate. D-Glyceraldehyde 3-phosphate <=> Glycerone phosphate (R01015, EC 5.3.1.1). Catalysed by triosephosphate isomerase (TIM): TEU_02235.
- 1D-myo-Inositol 3-phosphate => CDP-1L-myo-inositol. CTP + 1D-myo-Inositol 3-phosphate <=> Diphosphate + CDP-1L-myo-inositol (R09669, EC 2.7.7.74). Catalysed by 1L-myo-inositol 1-phosphate cytidylyltransferase / CDP-L-myo-inositol myo-inositolphosphotransferase: TEU_00190.
- CDP-1L-myo-inositol + 1D-myo-Inositol 3-phosphate => Bis(1L-myo-inositol)-3,1'-phosphate 1-phosphate. CDP-1L-myo-inositol + 1D-myo-Inositol 3-phosphate <=> CMP + Bis(1L-myo-inositol)-3,1'-phosphate 1-phosphate (R09670, EC 2.7.8.34). Catalysed by 1L-myo-inositol 1-phosphate cytidylyltransferase / CDP-L-myo-inositol myo-inositolphosphotransferase: TEU_00190.
- myo-Inositol 4-phosphate => myo-Inositol. myo-Inositol 4-phosphate + H2O <=> myo-Inositol + Orthophosphate (R01186, EC 3.1.3.25). Catalysed by myo-inositol-1(or 4)-monophosphatase: TEU_11050.
- D-Glucose 6-phosphate <=> 1D-myo-Inositol 3-phosphate (R07324, EC 5.5.1.4). Catalysed by myo-inositol-1-phosphate synthase: TEU_00185.
